Pathway: Glioma - Moschus berezovskii (Chinese forest musk deer)
KEGG pathway mbez05214
Organism: Moschus berezovskii (Chinese forest musk deer) (Eukaryotes > Animals > Mammals > Artiodactyla)
Derived from the reference map by orthology, which does not show that the pathway is active here.
Class: Human Diseases > Cancer: specific types

Gliomas are the most common of the primary brain tumors and account for more than 40% of all central nervous system neoplasms. Gliomas include tumours that are composed predominantly of astrocytes (astrocytomas), oligodendrocytes (oligodendrogliomas), mixtures of various glial cells (for example,oligoastrocytomas) and ependymal cells (ependymomas). The most malignant form of infiltrating astrocytoma - glioblastoma multiforme (GBM) - is one of the most aggressive human cancers. GBM may develop de novo (primary glioblastoma) or by progression from low-grade or anaplastic astrocytoma (secondary glioblastoma). Primary glioblastomas develop in older patients and typically show genetic alterations (EGFR amplification, p16/INK4a deletion, and PTEN mutations) at frequencies of 24-34%. Secondary glioblastomas develop in younger patients and frequently show overexpression of PDGF and CDK4 as well as p53 mutations (65%) and loss of Rb playing major roles in such transformations. Loss of PTEN has been implicated in both pathways, although it is much more common in the pathogenesis of primary GBM.

Interactions and regulation (reference wiring, genes placed by orthology):
Key: -> activation, -| inhibition, => induced expression, =| repressed expression, --- binding, -+- dissociation, ..> indirect effect, -/- lost interaction, ... state change.
EGF -> EGFR
EGFR -> PLCG1/PLCG2; SHC1 group (SHC1, SHC2, SHC3, SHC4) (phosphorylation)
EGFR -> PIK3CB group (PIK3CB, PIK3CD, PIK3R3, PIK3R1, PIK3R2)
PLCG1/PLCG2 -> D-myo-Inositol 1,4,5-trisphosphate; Diacylglycerol
Diacylglycerol -> PRKCA/PRKCB/PRKCG
PRKCA/PRKCB/PRKCG -> HRAS/KRAS/NRAS (indirect effect)
HRAS/KRAS/NRAS -> BRAF/RAF1/ARAF; PIK3CB group
PIK3CB group -> Phosphatidylinositol-3,4,5-trisphosphate
Phosphatidylinositol-3,4,5-trisphosphate -> AKT2/AKT1/AKT3
AKT2/AKT1/AKT3 -> MTOR (phosphorylation)
BRAF/RAF1/ARAF -> MAP2K1/MAP2K2 (phosphorylation)
MAP2K1/MAP2K2 -> MAPK1/MAPK3 (phosphorylation)
SHC1 group -> GRB2
GRB2 -> SOS1/SOS2
SOS1/SOS2 -> HRAS/KRAS/NRAS
TGFA -> EGFR
PDGFA/PDGFB -> PDGFRA/PDGFRB
PDGFRA/PDGFRB -> PLCG1/PLCG2; SHC1 group (phosphorylation)
PDGFRA/PDGFRB -> PIK3CB group
IGF1 -> IGF1R
IGF1R -> PLCG1/PLCG2; SHC1 group (phosphorylation)
IGF1R -> PIK3CB group
Calcium cation -> CALM2 group (CALM2, CALM3, CALML6, CALM1, CALML4, 129550549 [CALM], 129551800 [CALM], 129554732 [CALM], 129555444 [CALM], 129562351 [CALM], 129563274 [CALM], 129563997 [CALM], 129564337 [CALM]); PRKCA/PRKCB/PRKCG
CALM2 group -> CAMK1 group (CAMK1, CAMK1G, CAMK1D, CAMK2B, CAMK2G, CAMK2A, CAMK2D, CAMK4)
CAMK1 group -> HRAS/KRAS/NRAS (indirect effect)
129557536 [CDKN2A] -/- MDM2
MDM2 -| TP53
TP53 => CDKN1A
CDKN1A -| the complex of CCND1 + CDK4/CDK6
the complex of CCND1 + CDK4/CDK6 phosphorylates RB1
RB1 -+- E2F1 group (E2F1, E2F2, E2F3, 129559972 [transcription factor E2F3])
PTEN -/- Phosphatidylinositol-3,4,5-trisphosphate
D-myo-Inositol 1,4,5-trisphosphate -> PLCG1/PLCG2
129557536 [CDKN2A] -/- the complex of CCND1 + CDK4/CDK6
TP53 -/- CDKN1A; GADD45A/GADD45B; BAX; BAK1; DDB2; POLK
the complex of CCND1 + CDK4/CDK6 phosphorylates RB1

Genes:
PIK3CB (129547146): phosphatidylinositol 4,5-bisphosphate 3-kinase catalytic subunit beta isoform isoform X1 [K00922; EC 2.7.1.153]
PIK3CD (129551508): phosphatidylinositol 4,5-bisphosphate 3-kinase catalytic subunit delta isoform isoform X1 [K00922; EC 2.7.1.153]
PTEN (129555578): phosphatidylinositol 3,4,5-trisphosphate 3-phosphatase and dual-specificity protein phosphatase PTEN [K01110; EC 3.1.3.16, 3.1.3.48, 3.1.3.67]
PLCG1 (129563552): 1-phosphatidylinositol 4,5-bisphosphate phosphodiesterase gamma-1 isoform X1 [K01116; EC 3.1.4.11]
CDK4 (129536501): cyclin-dependent kinase 4 [K02089; EC 2.7.11.22]
CDK6 (129552220): cyclin-dependent kinase 6 [K02091; EC 2.7.11.22]
BAX (129546572): apoptosis regulator BAX isoform X1 [K02159]
CALM2 (129539293): calmodulin-2 isoform X1 [K02183]
CALM3 (129546635): calmodulin-3 [K02183]
129550549: calmodulin-1-like [K02183]
CALML6 (129550970): LOW QUALITY PROTEIN: calmodulin-like protein 6 [K02183]
129551800: calmodulin-1-like [K02183]
129554732: uncharacterized protein LOC129554732 [K02183]
129555444: calmodulin-like [K02183]
129562351: calmodulin-1-like [K02183]
CALM1 (129562550): calmodulin-1 isoform X1 [K02183]
CALML4 (129562982): LOW QUALITY PROTEIN: calmodulin-like protein 4 [K02183]
129563274: calmodulin-1-like [K02183]
129563997: calmodulin-like [K02183]
129564337: calmodulin-1-like [K02183]
PIK3R3 (129540801): phosphatidylinositol 3-kinase regulatory subunit gamma isoform X1 [K02649]
PIK3R1 (129553207): phosphatidylinositol 3-kinase regulatory subunit alpha [K02649]
PIK3R2 (129559156): phosphatidylinositol 3-kinase regulatory subunit beta [K02649]
PRKCA (129544793): protein kinase C alpha type isoform X1 [K02677; EC 2.7.11.13]
HRAS (129548597): GTPase HRas isoform X1 [K02833]
SOS1 (129539931): son of sevenless homolog 1 isoform X1 [K03099]
SOS2 (129562678): son of sevenless homolog 2 [K03099]
POLK (129562835): DNA polymerase kappa isoform X1 [K03511; EC 2.7.7.7]
EGF (129561712): LOW QUALITY PROTEIN: pro-epidermal growth factor [K04357]
PDGFA (129545815): platelet-derived growth factor subunit A [K04359]
EGFR (129548207): epidermal growth factor receptor isoform X1 [K04361; EC 2.7.10.1]
PDGFRA (129562088): platelet-derived growth factor receptor alpha [K04363; EC 2.7.10.1]
GRB2 (129544725): growth factor receptor-bound protein 2 [K04364]
BRAF (129552712): serine/threonine-protein kinase B-raf isoform X1 [K04365; EC 2.7.11.1]
RAF1 (129547721): RAF proto-oncogene serine/threonine-protein kinase isoform X1 [K04366; EC 2.7.11.1]
MAP2K1 (129562372): dual specificity mitogen-activated protein kinase kinase 1 isoform X1 [K04368; EC 2.7.12.2]
MAP2K2 (129558523): dual specificity mitogen-activated protein kinase kinase 2 [K04369; EC 2.7.12.2]
MAPK1 (129542485): mitogen-activated protein kinase 1 [K04371; EC 2.7.11.24]
MAPK3 (129545501): mitogen-activated protein kinase 3 [K04371; EC 2.7.11.24]
GADD45A (129541549): growth arrest and DNA damage-inducible protein GADD45 alpha [K04402]
GADD45B (129558359): growth arrest and DNA damage-inducible protein GADD45 beta [K04402]
TP53 (129543141): cellular tumor antigen p53 [K04451]
AKT2 (129546814): RAC-beta serine/threonine-protein kinase [K04456; EC 2.7.11.1]
AKT1 (129550706): RAC-alpha serine/threonine-protein kinase [K04456; EC 2.7.11.1]
AKT3 (129551602): RAC-gamma serine/threonine-protein kinase isoform X1 [K04456; EC 2.7.11.1]
CCND1 (129548664): G1/S-specific cyclin-D1 [K04503]
CAMK2B (129552563): calcium/calmodulin-dependent protein kinase type II subunit beta isoform X1 [K04515; EC 2.7.11.17]
CAMK2G (129555700): calcium/calmodulin-dependent protein kinase type II subunit gamma isoform X1 [K04515; EC 2.7.11.17]
CAMK2A (129558512): calcium/calmodulin-dependent protein kinase type II subunit alpha [K04515; EC 2.7.11.17]
CAMK2D (129562150): calcium/calmodulin-dependent protein kinase type II subunit delta isoform X1 [K04515; EC 2.7.11.17]
IGF1R (129550230): insulin-like growth factor 1 receptor isoform X1 [K05087; EC 2.7.10.1]
PDGFRB (129558396): platelet-derived growth factor receptor beta isoform X1 [K05089; EC 2.7.10.1]
IGF1 (129535856): insulin-like growth factor I isoform X1 [K05459]
PLCG2 (129547229): 1-phosphatidylinositol 4,5-bisphosphate phosphodiesterase gamma-2 [K05859; EC 3.1.4.11]
CAMK4 (129559029): calcium/calmodulin-dependent protein kinase type IV isoform X1 [K05869; EC 2.7.11.17]
SHC1 (129541489): SHC-transforming protein 1 isoform X1 [K06279]
RB1 (129556262): retinoblastoma-associated protein [K06618]
E2F3 (129543202): transcription factor E2F3 isoform X1 [K06620]
129559972: LOW QUALITY PROTEIN: transcription factor E2F3-like [K06620]
129557536: cyclin-dependent kinase inhibitor 2A [K06621]
CDKN1A (129543530): cyclin-dependent kinase inhibitor 1 [K06625]
MDM2 (129535751): E3 ubiquitin-protein ligase Mdm2 isoform X1 [K06643; EC 2.3.2.27]
MTOR (129551531): serine/threonine-protein kinase mTOR isoform X1 [K07203; EC 2.7.11.1]
KRAS (129537164): GTPase KRas isoform X1 [K07827]
NRAS (129541808): GTPase NRas [K07828]
TGFA (129539010): protransforming growth factor alpha isoform X1 [K08774]
CAMK1 (129548058): calcium/calmodulin-dependent protein kinase type 1 isoform X1 [K08794; EC 2.7.11.17]
CAMK1G (129551044): LOW QUALITY PROTEIN: calcium/calmodulin-dependent protein kinase type 1G [K08794; EC 2.7.11.17]
CAMK1D (129557096): calcium/calmodulin-dependent protein kinase type 1D isoform X1 [K08794; EC 2.7.11.17]
ARAF (129564326): serine/threonine-protein kinase A-Raf isoform X1 [K08845; EC 2.7.11.1]
E2F2 (129538357): transcription factor E2F2 isoform X1 [K09389]
DDB2 (129554816): DNA damage-binding protein 2 isoform X1 [K10140]
BAK1 (129543626): bcl-2 homologous antagonist/killer isoform X1 [K14021]
PDGFB (129536369): platelet-derived growth factor subunit B [K17386]
SHC2 (129558379): SHC-transforming protein 2 [K17447]
SHC3 (129557186): SHC-transforming protein 3 [K17448]
SHC4 (129562932): SHC-transforming protein 4 [K17449]
E2F1 (129562499): transcription factor E2F1 [K17454]
PRKCB (129545462): protein kinase C beta type isoform X1 [K19662; EC 2.7.11.13]
PRKCG (129546400): protein kinase C gamma type [K19663; EC 2.7.11.13]
